# Carbohydrate metabolism > nucleotide sugar biosynthesis > GDP-L-fucose biosynthesis > de novo biosynthesis > GDP-L-fucose synthase

Organism: Trifolium pratense
Source: MapMan bin assignment (PLAZA 5.0)

Genes assigned to this bin (1):
- TPR.G18676

Identifier: 3.13.2.1.2
Parent bin: Carbohydrate metabolism > nucleotide sugar biosynthesis > GDP-L-fucose biosynthesis > de novo biosynthesis
